Organism: Thermosphaera chiliense. Proteins placed by automatic annotation (unreviewed entries).

Sub-pathway: D-glyceraldehyde 3-phosphate and acetaldehyde from 2-deoxy-alpha-D-ribose 1-phosphate
Step 2 of 2: deoxyribose-phosphate aldolase (EC 4.1.2.4). Genes: deoC (IMZ38_05540, A0A7M1UPD1)
  2-deoxy-D-ribose 5-phosphate = D-glyceraldehyde 3-phosphate + acetaldehyde [RHEA:12821]

Pathway: 2-deoxy-D-ribose 1-phosphate degradation (carbohydrate degradation) in Thermosphaera chiliense.
